DTDP-L-rhamnose biosynthesis in Salana multivorans

Class: Carbohydrate biosynthesis. Proteins placed by automatic annotation (unreviewed entries).

Other members. Genes: EDD28_0291 (A0A3N2D7G9)
